Glycerol degradation via glycerol kinase pathway in Sipha flava

Class: Polyol metabolism. Proteins placed by automatic annotation (unreviewed entries).

Sub-pathway: sn-glycerol 3-phosphate from glycerol
Step 1 of 1: glycerol kinase (EC 2.7.1.30). Genes: LOC112687318 (A0A8B8FY67)
  glycerol + ATP = sn-glycerol 3-phosphate + ADP + H(+) [RHEA:21644]

Not placed at a step:
Other members. Genes: LOC112692089 (A0A2S2PXT6)
